L-phenylalanine biosynthesis in Streptomyces violaceusniger Tu 4113

Class: Amino-acid biosynthesis. Proteins placed by automatic annotation (unreviewed entries).

Sub-pathway: phenylpyruvate from prephenate
Step 1 of 1: prephenate dehydratase (EC 4.2.1.51). Genes: Strvi_9153 (G2NXM9)
  prephenate + H(+) = 3-phenylpyruvate + CO2 + H2O [RHEA:21648]
